Organism: Aeromonas molluscorum 848. Proteins placed by automatic annotation (unreviewed entries).

Sub-pathway: protein N(6)-(lipoyl)lysine from octanoyl-[acyl-carrier-protein]
Step 1 of 2: lipoyl(octanoyl) transferase (EC 2.3.1.181). Genes: lipB (G113_05218, R1H6N4)
  octanoyl-[ACP] + L-lysyl-[protein] = N(6)-octanoyl-L-lysyl-[protein] + holo-[ACP] + H(+) [RHEA:17665]
Step 2 of 2: lipoyl synthase (EC 2.8.1.8). Genes: lipA (G113_05223, R1F8W8)
  [[Fe-S] cluster scaffold protein carrying a second [4Fe-4S](2+) cluster] + N(6)-octanoyl-L-lysyl-[protein] + 2 oxidized [2Fe-2S]-[ferredoxin] + 2 S-adenosyl-L-methionine + 4 H(+) = [[Fe-S] cluster scaffold protein] + N(6)-[(R)-dihydrolipoyl]-L-lysyl-[protein] + 4 Fe(3+) + 2 hydrogen sulfide + 2 5'-deoxyadenosine + 2 L-methionine + 2 reduced [2Fe-2S]-[ferredoxin] [RHEA:16585]

Pathway: protein lipoylation via endogenous pathway (protein modification) in Aeromonas molluscorum 848.
